Organism: Larimichthys crocea. Proteins placed by automatic annotation (unreviewed entries).

Sub-pathway: isocitrate from oxaloacetate
Step 1 of 2: citrate synthase (unknown stereospecificity) (EC 2.3.3.16); citrate (Si)-synthase (EC 2.3.3.1). Genes: D5F01_LYC07965 (A0A6G0INN6)
  oxaloacetate + acetyl-CoA + H2O = citrate + CoA + H(+) [RHEA:16845]
Step 2 of 2: aconitate hydratase (EC 4.2.1.3). Genes: D5F01_LYC18324 (A0A6G0HV90), D5F01_LYC17818 (A0A6G0HZ65), D5F01_LYC17825 (A0A6G0HZQ0)
  citrate = D-threo-isocitrate [RHEA:10336]

Sub-pathway: succinate from succinyl-CoA (ligase route)
Step 1 of 1: succinate--CoA ligase (ADP-forming) (EC 6.2.1.5). Genes: SUCLA2 (D5F01_LYC01454, A0A6G0J5P8)
  succinate + ATP + CoA = succinyl-CoA + ADP + phosphate [RHEA:17661]
Step 1 of 1: succinate--CoA ligase (ADP-forming) (EC 6.2.1.5); succinate--CoA ligase (GDP-forming) (EC 6.2.1.4). Genes: SUCLG1 (D5F01_LYC00319, A0A0F8CFE2)
  succinate + ATP + CoA = succinyl-CoA + ADP + phosphate [RHEA:17661]
  GTP + succinate + CoA = succinyl-CoA + GDP + phosphate [RHEA:22120]
Step 1 of 1: succinate--CoA ligase (GDP-forming) (EC 6.2.1.4). Genes: D5F01_LYC02563 (A0A6G0J3L1)
  GTP + succinate + CoA = succinyl-CoA + GDP + phosphate [RHEA:22120]

Sub-pathway: fumarate from succinate (eukaryal route)
Step 1 of 1: succinate dehydrogenase (EC 1.3.5.1). Genes: D5F01_LYC12367 (A0A6G0IAI1)
  a quinone + succinate = fumarate + a quinol [RHEA:40523]
Step 1 of 1: succinate dehydrogenase (EC 1.3.5.1). Genes: D5F01_LYC03066 (A0A6G0J4N8)
  a quinone + succinate = fumarate + a quinol [RHEA:40523]
  (R)-malate + a quinone = enol-oxaloacetate + a quinol [RHEA:79827]
  (S)-malate + a quinone = enol-oxaloacetate + a quinol [RHEA:79831]
Step 1 of 1: succinate dehydrogenase (EC 1.3.5.1). Genes: D5F01_LYC08271 (A0A6G0INR7)
  a quinone + succinate = fumarate + a quinol [RHEA:40523]
  (S)-malate + a quinone = enol-oxaloacetate + a quinol [RHEA:79831]
  (R)-malate + a quinone = enol-oxaloacetate + a quinol [RHEA:79827]

Sub-pathway: (S)-malate from fumarate
Step 1 of 1: fumarate hydratase (EC 4.2.1.2). Genes: D5F01_LYC07162 (A0A6G0ISI1)
  (S)-malate = fumarate + H2O [RHEA:12460]

Not placed at a step:
Other members. Genes: D5F01_LYC01453 (A0A6G0J639)

Pathway: tricarboxylic acid cycle (carbohydrate metabolism) in Larimichthys crocea.
